Fatty Acid Degradation in Pseudoalteromonas ruthenica CP76
Subsystem of EMBL GEMs Pseudoalteromonas ruthenica CP76, a genome-scale metabolic model of Pseudoalteromonas ruthenica CP76. It holds 3 reactions and 3 genes.
The model file names no subsystems; reactions are grouped by the subsystem or pathway that their identifiers have in BiGG, VMH, KEGG or MetaCyc, so a group may be only a fragment of its pathway.

1. Acyl-CoA dehydrogenase (butanoyl-CoA) (ACOAD1), EC 1.3.99.2
   Crotonoyl-CoA + H+ + NADH -> Butanoyl-CoA + NAD+  (cytosol)
   Genes: WP_022944552.1

2. Acyl-CoA dehydrogenase (hexanoyl-CoA) (ACOAD2), EC 1.3.1.44
   H+ + Trans-Hex-2-enoyl-CoA + NADH -> Hexanoyl-CoA (n-C6:0CoA) + NAD+  (cytosol)
   Genes: WP_022944552.1 or fadE

3. Fatty acid  CoA ligase  tetradecanoate (FACOAL140)
   ATP + CoA + Tetradecanoate (n-C14:0) -> AMP + Diphosphate + Tetradecanoyl-CoA (n-C14:0CoA)  (cytosol)
   Genes: WP_022944191.1

Genes: WP_022944552.1, fadE, WP_022944191.1